MapMan bin: Vesicle trafficking > post-Golgi trafficking > target membrane fusion > membrane fusion complexes > non-SNARE-type phytolongin
Species: Fragaria vesca
Database: MapMan bin assignment (PLAZA 5.0)
Identifier: 22.3.5.1.6
Parent bin: Vesicle trafficking > post-Golgi trafficking > target membrane fusion > membrane fusion complexes

Genes assigned to this bin (2):
- FvH4_2g00290
- FvH4_7g31440
